Organism: Micromonospora echinospora. Proteins placed by automatic annotation (unreviewed entries).

Member: 5-amino-6-(D-ribitylamino)uracil--L-tyrosine 4-hydroxyphenyl transferase (EC 2.5.1.147); 7,8-didemethyl-8-hydroxy-5-deazariboflavin synthase (EC 4.3.1.32). Genes: GA0070618_0994 (A0A1C4V6H8)
  5-amino-6-(D-ribitylamino)uracil + L-tyrosine + S-adenosyl-L-methionine = 5-amino-5-(4-hydroxybenzyl)-6-(D-ribitylimino)-5,6-dihydrouracil + 2-iminoacetate + 5'-deoxyadenosine + L-methionine + H(+) [RHEA:55200]
  5-amino-5-(4-hydroxybenzyl)-6-(D-ribitylimino)-5,6-dihydrouracil + S-adenosyl-L-methionine = 7,8-didemethyl-8-hydroxy-5-deazariboflavin + 5'-deoxyadenosine + L-methionine + NH4(+) + H(+) [RHEA:55204]

Pathway: coenzyme F0 biosynthesis (cofactor biosynthesis) in Micromonospora echinospora.
